N-acetylmuramate degradation in Alkalibacterium thalassium

Class: Amino-sugar metabolism. Proteins placed by automatic annotation (unreviewed entries).

Member: N-acetylmuramic acid 6-phosphate etherase (EC 4.2.1.126). Genes: murQ (SAMN04488098_102321, A0A1G9AZB2)
  N-acetyl-D-muramate 6-phosphate + H2O = N-acetyl-D-glucosamine 6-phosphate + (R)-lactate [RHEA:26410]
